DTDP-L-rhamnose biosynthesis in Methylophaga frappieri

Class: Carbohydrate biosynthesis. Proteins placed by automatic annotation (unreviewed entries).

Member: dTDP-4-dehydrorhamnose 3,5-epimerase (EC 5.1.3.13). Genes: Q7C_747 (I1YG75)
  dTDP-4-dehydro-6-deoxy-alpha-D-glucose = dTDP-4-dehydro-beta-L-rhamnose [RHEA:16969]
Member: dTDP-4-dehydrorhamnose reductase (EC 1.1.1.133). Genes: Q7C_746 (I1YG74)
  dTDP-beta-L-rhamnose + NADP(+) = dTDP-4-dehydro-beta-L-rhamnose + NADPH + H(+) [RHEA:21796]
